Organism: Streptomyces gardneri. Proteins placed by automatic annotation (unreviewed entries).

Sub-pathway: 5-phospho-alpha-D-ribose 1-diphosphate from D-ribose 5-phosphate (route I)
Step 1 of 1: ribose-phosphate diphosphokinase (EC 2.7.6.1). Genes: prs (SGA01_78110, A0A4Y3RWX5)
  D-ribose 5-phosphate + ATP = 5-phospho-alpha-D-ribose 1-diphosphate + AMP + H(+) [RHEA:15609]

Pathway: 5-phospho-alpha-D-ribose 1-diphosphate biosynthesis (metabolic intermediate biosynthesis) in Streptomyces gardneri.
